Pathway: Carbon fixation pathways in prokaryotes - Vibrio gigantis
KEGG pathway vgi00720
Organism: Vibrio gigantis (Prokaryotes > Bacteria > other Gammaproteobacteria > Vibrio)
The steps and any description are KEGG's general ones. This genome's genes are matched to them by orthology.
Only part of this genome's gene assignments is listed here.
Class: Metabolism > Energy metabolism

Phosphate acetyltransferase-acetate kinase pathway, acetyl-CoA => acetate (module M00579, complete in this genome):
1) Acetyl-CoA <=> Acetyl phosphate. Acetyl-CoA + Orthophosphate <=> CoA + Acetyl phosphate (R00230, EC 2.3.1.8). Catalysed by phosphate acetyltransferase: pta (MID13_17125); phosphate acetyltransferase: pta (MID13_10620).
2) Acetyl phosphate <=> Acetate. ATP + Acetate <=> ADP + Acetyl phosphate (R00315, EC 2.7.2.1). Catalysed by acetate kinase: MID13_10615, MID13_17610.

Reductive citrate cycle (Arnon-Buchanan cycle) (module M00173, partly present):
1) Acetyl-CoA => Pyruvate. Reaction R01196 or R10866.
2) Pyruvate => Phosphoenolpyruvate. ATP + Pyruvate + H2O <=> AMP + Phosphoenolpyruvate + Orthophosphate (R00199, EC 2.7.9.2). Catalysed by pyruvate, water dikinase: ppsA (MID13_21810).
3) Phosphoenolpyruvate => Oxaloacetate. Orthophosphate + Oxaloacetate <=> H2O + Phosphoenolpyruvate + CO2 (R00345, EC 4.1.1.31). Catalysed by phosphoenolpyruvate carboxylase: ppc (MID13_14325).
4) Oxaloacetate => (S)-Malate. (S)-Malate + NAD+ <=> Oxaloacetate + NADH + H+ (R00342, EC 1.1.1.37). Catalysed by malate dehydrogenase: mdh (MID13_01880).
5) (S)-Malate <=> Fumarate. (S)-Malate <=> Fumarate + H2O (R01082, EC 4.2.1.2). Catalysed by fumarate hydratase, class I: MID13_06240; fumarate hydratase, class II: MID13_14550.
6) Fumarate <=> Succinate. Quinone + Succinate <=> Hydroquinone + Fumarate (R02164, EC 1.3.5.1). Catalysed by succinate dehydrogenase flavoprotein subunit: sdhA (MID13_11280); succinate dehydrogenase iron-sulfur subunit: MID13_11275; succinate dehydrogenase cytochrome b subunit: sdhC (MID13_11290); succinate dehydrogenase membrane anchor subunit: sdhD (MID13_11285); succinate dehydrogenase flavoprotein subunit: frdA (MID13_01200); succinate dehydrogenase iron-sulfur subunit: MID13_01195; succinate dehydrogenase subunit C: frdC (MID13_01190); succinate dehydrogenase subunit D: frdD (MID13_01185).
7) Succinate => Succinyl-CoA. ATP + Succinate + CoA <=> ADP + Orthophosphate + Succinyl-CoA (R00405, EC 6.2.1.5). Catalysed by succinyl-CoA synthetase alpha subunit: sucD (MID13_11255); succinyl-CoA synthetase beta subunit: sucC (MID13_11260).
8) Succinyl-CoA => 2-Oxoglutarate. Reaction R01197.
9) 2-Oxoglutarate => Isocitrate. Isocitrate + NADP+ <=> 2-Oxoglutarate + CO2 + NADPH + H+ (R00267, EC 1.1.1.42). Catalysed by isocitrate dehydrogenase: MID13_10245.
10) Isocitrate => cis-Aconitate. Isocitrate <=> cis-Aconitate + H2O (R01900, EC 4.2.1.3). Catalysed by aconitate hydratase 2 / 2-methylisocitrate dehydratase: acnB (MID13_12715).
11) cis-Aconitate => Citrate. Citrate <=> cis-Aconitate + H2O (R01325, EC 4.2.1.3). Catalysed by aconitate hydratase 2 / 2-methylisocitrate dehydratase: acnB.
12) Citrate => (3S)-Citryl-CoA. Reaction R01322.
13) (3S)-Citryl-CoA => Oxaloacetate + Acetyl-CoA. Reaction R00354.

Further reactions:
  Acetyl-CoA => Malonyl-CoA. ATP + Acetyl-CoA + HCO3- <=> ADP + Orthophosphate + Malonyl-CoA (R00742, EC 6.4.1.2). Catalysed by acetyl-CoA carboxylase, biotin carboxylase subunit: accC (MID13_14590); acetyl-CoA carboxylase carboxyl transferase subunit alpha: accA (MID13_11735); acetyl-CoA carboxylase carboxyl transferase subunit beta: accD (MID13_11045); acetyl-CoA carboxylase biotin carboxyl carrier protein: accB (MID13_14585).
  Acetoacetyl-CoA => Acetyl-CoA. 2 Acetyl-CoA <=> CoA + Acetoacetyl-CoA (R00238, EC 2.3.1.9). Catalysed by acetyl-CoA C-acetyltransferase: MID13_20240.
  10-Formyltetrahydrofolate => 5,10-Methenyltetrahydrofolate. 5,10-Methenyltetrahydrofolate + H2O <=> 10-Formyltetrahydrofolate + H+ (R01655, EC 3.5.4.9). Catalysed by methylenetetrahydrofolate dehydrogenase (NADP+) / methenyltetrahydrofolate cyclohydrolase: folD (MID13_11110).
  5,10-Methenyltetrahydrofolate => 5,10-Methylenetetrahydrofolate. 5,10-Methylenetetrahydrofolate + NADP+ <=> 5,10-Methenyltetrahydrofolate + NADPH (R01220, EC 1.5.1.5). Catalysed by methylenetetrahydrofolate dehydrogenase (NADP+) / methenyltetrahydrofolate cyclohydrolase: folD.
  5,10-Methylenetetrahydrofolate => 5-Methyltetrahydrofolate. 5-Methyltetrahydrofolate + NAD+ <=> 5,10-Methylenetetrahydrofolate + NADH + H+ (R07168, EC 1.5.1.54). Catalysed by methylenetetrahydrofolate reductase (NADH): metF (MID13_14335).
  Acetate => Acetyl-CoA. ATP + Acetate + CoA <=> AMP + Diphosphate + Acetyl-CoA (R00235, EC 6.2.1.1). Catalysed by acetyl-CoA synthetase: acs (MID13_14575).

Modules complete in this genome:
  Phosphate acetyltransferase-acetate kinase pathway, acetyl-CoA => acetate (M00579)
